# Fatty acid degradation - Jeotgalibacillus malaysiensis
KEGG pathway jeo00071
Organism: Jeotgalibacillus malaysiensis (Prokaryotes > Bacteria > Bacilli > Jeotgalibacillus)
Genes are placed on KEGG's reference pathway by orthology. The organism may not use every step.
Class: Metabolism > Lipid metabolism

## beta-Oxidation (module M00087, complete in this genome)
1. Palmitoyl-CoA => trans-Hexadec-2-enoyl-CoA. Palmitoyl-CoA + FAD <=> trans-Hexadec-2-enoyl-CoA + FADH2 (R01279, EC 1.3.8.7). Catalysed by acyl-CoA dehydrogenase: JMA_08890.
2. trans-Hexadec-2-enoyl-CoA <=> (S)-3-Hydroxyhexadecanoyl-CoA. (S)-3-Hydroxyhexadecanoyl-CoA <=> trans-Hexadec-2-enoyl-CoA + H2O (R04738, EC 4.2.1.17). Catalysed by enoyl-CoA hydratase: JMA_23850.
3. (S)-3-Hydroxyhexadecanoyl-CoA <=> 3-Oxopalmitoyl-CoA. (S)-3-Hydroxyhexadecanoyl-CoA + NAD+ <=> 3-Oxopalmitoyl-CoA + NADH + H+ (R04737, EC 1.1.1.35). Catalysed by 3-hydroxyacyl-CoA dehydrogenase: JMA_26440.
4. 3-Oxopalmitoyl-CoA <=> Tetradecanoyl-CoA + Acetyl-CoA. Tetradecanoyl-CoA + Acetyl-CoA <=> CoA + 3-Oxopalmitoyl-CoA (R03991, EC 2.3.1.16). Catalysed by acetyl-CoA acyltransferase: JMA_26430.
5. Tetradecanoyl-CoA => trans-Tetradec-2-enoyl-CoA. Tetradecanoyl-CoA + FAD <=> trans-Tetradec-2-enoyl-CoA + FADH2 (R03990, EC 1.3.8.7). Catalysed by acyl-CoA dehydrogenase: JMA_08890.
6. trans-Tetradec-2-enoyl-CoA <=> (S)-3-Hydroxytetradecanoyl-CoA. (S)-3-Hydroxytetradecanoyl-CoA <=> trans-Tetradec-2-enoyl-CoA + H2O (R04740, EC 4.2.1.17). Catalysed by enoyl-CoA hydratase: JMA_23850.
7. (S)-3-Hydroxytetradecanoyl-CoA <=> 3-Oxotetradecanoyl-CoA. (S)-3-Hydroxytetradecanoyl-CoA + NAD+ <=> 3-Oxotetradecanoyl-CoA + NADH (R04739, EC 1.1.1.35). Catalysed by 3-hydroxyacyl-CoA dehydrogenase: JMA_26440.
8. 3-Oxotetradecanoyl-CoA <=> Lauroyl-CoA + Acetyl-CoA. Lauroyl-CoA + Acetyl-CoA <=> CoA + 3-Oxotetradecanoyl-CoA (R03858, EC 2.3.1.16). Catalysed by acetyl-CoA acyltransferase: JMA_26430.
9. Lauroyl-CoA => 2-trans-Dodecenoyl-CoA. Lauroyl-CoA + FAD <=> 2-trans-Dodecenoyl-CoA + FADH2 (R03857, EC 1.3.8.7). Catalysed by acyl-CoA dehydrogenase: JMA_08890.
10. 2-trans-Dodecenoyl-CoA <=> (S)-3-Hydroxydodecanoyl-CoA. (S)-3-Hydroxydodecanoyl-CoA <=> 2-trans-Dodecenoyl-CoA + H2O (R04170, EC 4.2.1.17). Catalysed by enoyl-CoA hydratase: JMA_23850.
11. (S)-3-Hydroxydodecanoyl-CoA <=> 3-Oxododecanoyl-CoA. (S)-3-Hydroxydodecanoyl-CoA + NAD+ <=> 3-Oxododecanoyl-CoA + NADH + H+ (R04741, EC 1.1.1.35). Catalysed by 3-hydroxyacyl-CoA dehydrogenase: JMA_26440.
12. 3-Oxododecanoyl-CoA <=> Decanoyl-CoA + Acetyl-CoA. Decanoyl-CoA + Acetyl-CoA <=> CoA + 3-Oxododecanoyl-CoA (R04742, EC 2.3.1.16). Catalysed by acetyl-CoA acyltransferase: JMA_26430.
13. Decanoyl-CoA => trans-Dec-2-enoyl-CoA. Decanoyl-CoA + FAD <=> trans-Dec-2-enoyl-CoA + FADH2 (R04754, EC 1.3.8.7). Catalysed by acyl-CoA dehydrogenase: JMA_08890.
14. trans-Dec-2-enoyl-CoA <=> (S)-Hydroxydecanoyl-CoA. (S)-Hydroxydecanoyl-CoA <=> trans-Dec-2-enoyl-CoA + H2O (R04744, EC 4.2.1.17). Catalysed by enoyl-CoA hydratase: JMA_23850.
15. (S)-Hydroxydecanoyl-CoA <=> 3-Oxodecanoyl-CoA. (S)-Hydroxydecanoyl-CoA + NAD+ <=> 3-Oxodecanoyl-CoA + NADH + H+ (R04743, EC 1.1.1.35). Catalysed by 3-hydroxyacyl-CoA dehydrogenase: JMA_26440.
16. 3-Oxodecanoyl-CoA <=> Octanoyl-CoA + Acetyl-CoA. Octanoyl-CoA + Acetyl-CoA <=> CoA + 3-Oxodecanoyl-CoA (R03778, EC 2.3.1.16). Catalysed by acetyl-CoA acyltransferase: JMA_26430.
17. Octanoyl-CoA => trans-Oct-2-enoyl-CoA. Octanoyl-CoA + FAD <=> trans-Oct-2-enoyl-CoA + FADH2 (R03777, EC 1.3.8.7). Catalysed by acyl-CoA dehydrogenase: JMA_08890.
18. trans-Oct-2-enoyl-CoA <=> (S)-3-Hydroxyoctanoyl-CoA. (S)-3-Hydroxyoctanoyl-CoA <=> trans-Oct-2-enoyl-CoA + H2O (R04746, EC 4.2.1.17). Catalysed by enoyl-CoA hydratase: JMA_23850.
19. (S)-3-Hydroxyoctanoyl-CoA <=> 3-Oxooctanoyl-CoA. (S)-3-Hydroxyoctanoyl-CoA + NAD+ <=> 3-Oxooctanoyl-CoA + NADH + H+ (R04745, EC 1.1.1.35). Catalysed by 3-hydroxyacyl-CoA dehydrogenase: JMA_26440.
20. 3-Oxooctanoyl-CoA <=> Hexanoyl-CoA + Acetyl-CoA. Hexanoyl-CoA + Acetyl-CoA <=> CoA + 3-Oxooctanoyl-CoA (R04747, EC 2.3.1.16). Catalysed by acetyl-CoA acyltransferase: JMA_26430.
21. Hexanoyl-CoA => trans-Hex-2-enoyl-CoA. Hexanoyl-CoA + FAD <=> trans-Hex-2-enoyl-CoA + FADH2 (R04751, EC 1.3.8.1, 1.3.8.7). Catalysed by butyryl-CoA dehydrogenase: JMA_30560; acyl-CoA dehydrogenase: JMA_08890.
22. trans-Hex-2-enoyl-CoA <=> (S)-Hydroxyhexanoyl-CoA. Reaction R04749. No gene is listed for this step.
23. (S)-Hydroxyhexanoyl-CoA <=> 3-Oxohexanoyl-CoA. (S)-Hydroxyhexanoyl-CoA + NAD+ <=> 3-Oxohexanoyl-CoA + NADH + H+ (R04748, EC 1.1.1.35). Catalysed by 3-hydroxyacyl-CoA dehydrogenase: JMA_26440.
24. 3-Oxohexanoyl-CoA <=> Butanoyl-CoA + Acetyl-CoA. Acetyl-CoA + Butanoyl-CoA <=> CoA + 3-Oxohexanoyl-CoA (R01177, EC 2.3.1.16, 2.3.1.9). Catalysed by acetyl-CoA C-acetyltransferase: JMA_30590; acetyl-CoA acyltransferase: JMA_26430.
25. Butanoyl-CoA => Crotonoyl-CoA. Butanoyl-CoA + FAD <=> FADH2 + Crotonoyl-CoA (R01175, EC 1.3.8.1, 1.3.8.7). Catalysed by butyryl-CoA dehydrogenase: JMA_30560; acyl-CoA dehydrogenase: JMA_08890.
26. Crotonoyl-CoA <=> (S)-3-Hydroxybutanoyl-CoA. (S)-3-Hydroxybutanoyl-CoA <=> Crotonoyl-CoA + H2O (R03026, EC 4.2.1.17). Catalysed by enoyl-CoA hydratase: JMA_23850.
27. (S)-3-Hydroxybutanoyl-CoA <=> Acetoacetyl-CoA. (S)-3-Hydroxybutanoyl-CoA + NAD+ <=> Acetoacetyl-CoA + NADH + H+ (R01975, EC 1.1.1.35). Catalysed by 3-hydroxyacyl-CoA dehydrogenase: JMA_26440.
28. Acetoacetyl-CoA <=> Acetyl-CoA. 2 Acetyl-CoA <=> CoA + Acetoacetyl-CoA (R00238, EC 2.3.1.16, 2.3.1.9). Catalysed by acetyl-CoA C-acetyltransferase: JMA_30590; acetyl-CoA acyltransferase: JMA_26430.

## Further reactions
* Hexadecanoic acid <=> Palmitoyl-CoA. ATP + Hexadecanoic acid + CoA <=> AMP + Palmitoyl-CoA + Diphosphate (R01280, EC 6.2.1.3). Catalysed by long-chain-fatty-acid---CoA ligase: JMA_13570, JMA_23870.
* Primary alcohol <=> Aldehyde. Primary alcohol + NAD+ <=> Aldehyde + NADH + H+ (R00623, EC 1.1.1.1). Catalysed by S-(hydroxymethyl)glutathione dehydrogenase / alcohol dehydrogenase: JMA_32360.
* Aldehyde <=> Fatty acid. Aldehyde + NAD+ + H2O <=> Fatty acid + NADH + H+ (R00631, EC 1.2.1.3). Catalysed by aldehyde dehydrogenase (NAD+): JMA_12520.

## Modules complete in this genome
* beta-Oxidation, acyl-CoA synthesis (M00086)
* beta-Oxidation (M00087)
